Protein sumoylation in Rodentolepis nana

Class: Protein modification. Proteins placed by automatic annotation (unreviewed entries).

Other members. Genes: HNAJ_LOCUS2275 (A0A0R3T5D8), HNAJ_LOCUS7365 (A0A0R3TJT3)
